A KEGG organism pathway
Organism: Pantoea piersonii (Prokaryotes > Bacteria > Enterobacteria > Pantoea)
The steps and any description are KEGG's general ones. This genome's genes are matched to them by orthology.

## Genes
nth (N5580_09585): endonuclease III [K10773; EC 3.2.2.-, 4.2.99.18]
ung (N5580_04185): uracil-DNA glycosylase [K03648; EC 3.2.2.27]
mutY (N5580_03115): A/G-specific adenine glycosylase [K03575; EC 3.2.2.31]
mutM (N5580_17930): bifunctional DNA-formamidopyrimidine glycosylase/DNA-(apurinic or apyrimidinic site) lyase [K10563; EC 3.2.2.23, 4.2.99.18]
nei (N5580_12485): endonuclease VIII [K05522; EC 3.2.2.-, 4.2.99.18]
N5580_12365: helix-turn-helix domain-containing protein [K13529; EC 3.2.2.21]
N5580_00125: DNA-3-methyladenine glycosylase I [K01246; EC 3.2.2.20]
mug (N5580_02530): G/U mismatch-specific DNA glycosylase [K03649; EC 3.2.2.28]
xthA (N5580_07790): exodeoxyribonuclease III [K01142; EC 3.1.11.2]
nfo (N5580_05760): deoxyribonuclease IV [K01151; EC 3.1.21.2]
polA (N5580_18120): DNA polymerase I [K02335; EC 2.7.7.7]
recJ (N5580_03445): single-stranded-DNA-specific exonuclease RecJ [K07462; EC 3.1.-.-]
ligA (N5580_04820): NAD-dependent DNA ligase LigA [K01972; EC 6.5.1.2]

This pathway is Base excision repair - Pantoea piersonii.
KEGG pathway kpie03410
Class: Genetic Information Processing > Replication and repair

Base excision repair (BER) is the predominant DNA damage repair pathway for the processing of small base lesions, derived from oxidation and alkylation damages. BER is normally defined as DNA repair initiated by lesion-specific DNA glycosylases and completed by either of the two sub-pathways: short-patch BER where only one nucleotide is replaced and long-patch BER where 2-13 nucleotides are replaced. Each sub-pathway of BER relies on the formation of protein complexes that assemble at the site of the DNA lesion and facilitate repair in a coordinated fashion. This process of complex formation appears to provide an increase in specificity and efficiency to the BER pathway, thereby facilitating the maintenance of genome integrity by preventing the accumulation of highly toxic repair intermediates.
